Pathway: Cationic antimicrobial peptide (CAMP) resistance - Apilactobacillus apisilvae
KEGG pathway aapi01503
Organism: Apilactobacillus apisilvae (Prokaryotes > Bacteria > Bacilli > Apilactobacillus)
Genes are placed on KEGG's reference pathway by orthology. The organism may not use every step.
Class: Human Diseases > Drug resistance: antimicrobial

Genes:
* MOO46_05115: trypsin-like peptidase domain-containing protein [K04771; EC 3.4.21.107]
* mprF (MOO46_00110): bifunctional lysylphosphatidylglycerol flippase/synthetase MprF [K14205; EC 2.3.2.3]
